Glutamate metabolism in Clostridium methylpentosum R2 DSM 5476
Subsystem of AGORA2 Clostridium methylpentosum R2 DSM 5476, a genome-scale metabolic model of Clostridium methylpentosum R2 DSM 5476, version 2.01. It holds 6 reactions and 11 genes.

reaction | equation | compartment | EC | gene rule | PMID
glutamate racemase | D-Glutamate <-> L-glutamate | cytosol | 5.1.1.3 | 537013.3.1015.peg | -
Glutamine Synthetase | ATP + L-glutamate + Ammonium -> ADP + L-glutamine + H+ + phosphate | cytosol | 6.3.1.2 | 537013.3.2483_19.peg or 537013.3.458_18.peg or 537013.3.465_19.peg | -
L-Glutamate:NADP+ oxidoreductase (transaminating) | 2 L-glutamate + NADP+ <-> 2-Oxoglutarate + L-glutamine + H+ + NADPH | cytosol | 1.4.1.13 | (537013.3.peg.1984 and 537013.3.peg.2110) or (537013.3.peg.1984 and 537013.3.peg.462) | -
glutamate dehydrogenase (NADP) | L-glutamate + H2O + NADP+ <-> 2-Oxoglutarate + H+ + NADPH + Ammonium | cytosol | 1.4.1.4 | 537013.3.295_8.peg | -
glutamate synthase (NADH2) | 2-Oxoglutarate + L-glutamine + H+ + NADH -> 2 L-glutamate + NAD+ | cytosol | 1.4.1.13 | 537013.3.1984_2.peg or 537013.3.2110_1.peg or 537013.3.462_1.peg | -
glutamate synthase (NADPH) | 2-Oxoglutarate + L-glutamine + H+ + NADPH -> 2 L-glutamate + NADP+ | cytosol | 1.4.1.13 | 537013.3.peg.1984 and (537013.3.peg.2110 or 537013.3.peg.462) | -